One subsystem of EMBL GEMs Cyanobium gracile PCC 6307, a genome-scale metabolic model of Cyanobium gracile PCC 6307: 11 reactions and 10 genes.
The model file names no subsystems; reactions are grouped by the subsystem or pathway that their identifiers have in BiGG, VMH, KEGG or MetaCyc, so a group may be only a fragment of its pathway.

1. Alkaline phosphatase  Dihydroneopterin, EC 3.1.3.1
   2-Amino-4-hydroxy-6-(erythro-1,2,3-trihydroxypropyl)dihydropteridine triphosphate + 3 H2O => Dihydroneopterin + 2 H+ + 3 Phosphate  (cytosol)
   Genes: WP_015109437.1

2. Glycolaldehyde dehydrogenase, EC 1.2.1.21
   Glycolaldehyde + H2O + NAD+ => Glycolate + 2 H+ + NADH  (cytosol)
   Genes: WP_015110502.1

3. 2-amino-4-hydroxy-6-hydroxymethyldihydropteridine diphosphokinase
   ATP + 2 Amino 4 hydroxy 6 hydroxymethyl 7 8 dihydropteridine => AMP + H+ + 2 Amino 4 hydroxy 6 hydroxymethyl 7 8 dihydropteridine diphosphate  (cytosol)
   Genes: WP_015109686.1

4. Dihydropteroate synthase, EC 2.5.1.15
   4-Aminobenzoate + 2 Amino 4 hydroxy 6 hydroxymethyl 7 8 dihydropteridine diphosphate => Dihydropteroate + Diphosphate  (cytosol)
   Genes: WP_015109686.1

5. Aminomethyltransferase, EC 2.1.2.10
   5-Formyltetrahydrofolate + H+ => H2O + 5,10-Methenyltetrahydrofolate  (cytosol)
   Genes: WP_015110066.1

6. Methenyltetrahydrofolate cyclohydrolase, EC 3.5.4.9
   H2O + 5,10-Methenyltetrahydrofolate <=> 10-Formyltetrahydrofolate + H+  (cytosol)
   Genes: WP_015107971.1

7. Formyltetrahydrofolate deformylase, EC 3.5.1.10
   10-Formyltetrahydrofolate + H2O => Formate + H+ + 5,6,7,8-Tetrahydrofolate  (cytosol)
   Genes: WP_015109962.1

8. Glycine Cleavage System, EC 2.1.2.10
   Glycine + NAD+ + 5,6,7,8-Tetrahydrofolate => CO2 + 5,10-Methylenetetrahydrofolate + NADH + Ammonium  (cytosol)
   Genes: WP_015108962.1 and WP_015110066.1 and WP_015110240.1 and WP_015110241.1

9. Methylenetetrahydrofolate dehydrogenase (NADP), EC 1.5.1.5
   5,10-Methylenetetrahydrofolate + NADP+ <=> 5,10-Methenyltetrahydrofolate + NADPH  (cytosol)
   Genes: WP_015107971.1

10. Tetrahydrofolate aminomethyltransferase, EC 2.1.2.10
   H2O + 5,10-Methenyltetrahydrofolate => 5-Formyltetrahydrofolate + H+  (cytosol)

11. 5 10 methylenetetrahydrofolatereductase  NADPH, EC 1.5.1.20
   2 H+ + 5,10-Methylenetetrahydrofolate + NADPH => 5-Methyltetrahydrofolate + NADP+  (cytosol)
   Genes: WP_015110407.1

Subsystem: Folate Metabolism